Fatty acid biosynthesis in Vagococcus humatus

Class: Lipid metabolism. Proteins placed by automatic annotation (unreviewed entries).

Member: beta-ketoacyl-[acyl-carrier-protein] synthase III (EC 2.3.1.180). Genes: fabH (C7P63_02885, A0A3R9YFL6)
  malonyl-[ACP] + acetyl-CoA + H(+) = 3-oxobutanoyl-[ACP] + CO2 + CoA [RHEA:12080]
Member: 3-oxoacyl-[acyl-carrier-protein] reductase (EC 1.1.1.100). Genes: fabG (C7P63_02865, A0A429Z8N0)
  a (3R)-hydroxyacyl-[ACP] + NADP(+) = a 3-oxoacyl-[ACP] + NADPH + H(+) [RHEA:17397]
Member: beta-ketoacyl-[acyl-carrier-protein] synthase I (EC 2.3.1.41); beta-ketoacyl-[acyl-carrier-protein] synthase II (EC 2.3.1.179). Genes: fabF (C7P63_02860, A0A3S0AYH5)
  a fatty acyl-[ACP] + malonyl-[ACP] + H(+) = a 3-oxoacyl-[ACP] + holo-[ACP] + CO2 [RHEA:22836]
  (9Z)-hexadecenoyl-[ACP] + malonyl-[ACP] + H(+) = 3-oxo-(11Z)-octadecenoyl-[ACP] + holo-[ACP] + CO2 [RHEA:55040]
Other members. Genes: acpP (C7P63_02880, A0A3S0AD70), acpP (C7P63_07575, A0A429Z657), accB (C7P63_02855, A0A429Z8M0)
